Photosynthesis > photophosphorylation > cytochrome b6/f complex > component PetG/V
Chondrus crispus, MapMan bin assignment (Mercator4 X4, Ensembl Plants 39)

Identifier: 1.1.2.5
Parent bin: Photosynthesis > photophosphorylation > cytochrome b6/f complex

Genes assigned to this bin (1):
- petG (cytochrome b6/f complex subunit V)
